# Tryptophan metabolism - Streptomyces scabiei
KEGG pathway scb00380
Organism: Streptomyces scabiei (Prokaryotes > Bacteria > Actinomycetota > Streptomyces)
Genes are placed on KEGG's reference pathway by orthology. The organism may not use every step.
Class: Metabolism > Amino acid metabolism

Tryptophan metabolism, tryptophan => kynurenine => 2-aminomuconate (module M00038, partly present):
Step 1: L-Tryptophan => L-Formylkynurenine. L-Tryptophan + Oxygen <=> L-Formylkynurenine (R00678, EC 1.13.11.11, 1.13.11.52). Catalysed by tryptophan 2,3-dioxygenase: SCAB_42131; indoleamine 2,3-dioxygenase: SCAB_15261.
Step 2: L-Formylkynurenine => L-Kynurenine. L-Formylkynurenine + H2O <=> Formate + L-Kynurenine (R01959, EC 3.5.1.9). Catalysed by arylformamidase: SCAB_15251.
Step 3: L-Kynurenine => 3-Hydroxy-L-kynurenine. Reaction R01960. No gene is listed for this step.
Step 4: 3-Hydroxy-L-kynurenine => 3-Hydroxyanthranilate. 3-Hydroxy-L-kynurenine + H2O <=> 3-Hydroxyanthranilate + L-Alanine (R02668, EC 3.7.1.3). Catalysed by kynureninase: SCAB_15241, SCAB_42121.
Step 5: 3-Hydroxyanthranilate => 2-Amino-3-carboxymuconate semialdehyde. 3-Hydroxyanthranilate + Oxygen <=> 2-Amino-3-carboxymuconate semialdehyde (R02665, EC 1.13.11.6). Catalysed by 3-hydroxyanthranilate 3,4-dioxygenase: SCAB_15161.
Step 6: 2-Amino-3-carboxymuconate semialdehyde => 2-Aminomuconate semialdehyde. 2-Amino-3-carboxymuconate semialdehyde <=> 2-Aminomuconate semialdehyde + CO2 (R04323, EC 4.1.1.45). Catalysed by aminocarboxymuconate-semialdehyde decarboxylase: SCAB_15151, SCAB_90581.
Step 7: 2-Aminomuconate semialdehyde => 2-Aminomuconate. 2-Aminomuconate semialdehyde + NAD+ + H2O <=> 2-Aminomuconate + H+ + NADH (R03889, EC 1.2.1.32). Catalysed by aminomuconate-semialdehyde/2-hydroxymuconate-6-semialdehyde dehydrogenase: amnC (SCAB_15221), hpaE (SCAB_9701).

Further reactions:
3-Hydroxyanthranilate => Cinnavalininate. 2 3-Hydroxyanthranilate + 4 Oxygen <=> Cinnavalininate + 2 Superoxide + 2 Hydrogen peroxide + 2 H+ (R02670, EC 1.11.1.21, 1.11.1.6). Catalysed by catalase: katE (SCAB_17231); catalase-peroxidase: cpeB (SCAB_9531).
Indole-3-acetaldehyde => Indole-3-acetate. Indole-3-acetaldehyde + NAD+ + H2O <=> Indole-3-acetate + NADH + H+ (R02678, EC 1.2.1.3). Catalysed by aldehyde dehydrogenase (NAD+): SCAB_39931, SCAB_72631, SCAB_34751, SCAB_65401, SCAB_81101.
(Indol-3-yl)acetamide => Indole-3-acetate. (Indol-3-yl)acetamide + H2O <=> Indole-3-acetate + Ammonia (R03096, EC 3.5.1.4). Catalysed by amidase: amiA2 (SCAB_11161), SCAB_21681, SCAB_11681, SCAB_3781, SCAB_37761, SCAB_14161.
L-Formylkynurenine => Formylanthranilate. L-Formylkynurenine + H2O <=> Formylanthranilate + L-Alanine (R03936, EC 3.7.1.3). Catalysed by kynureninase: SCAB_15241, SCAB_42121.
Formylanthranilate => Anthranilate. Formylanthranilate + H2O <=> Formate + Anthranilate (R00988, EC 3.5.1.9). Catalysed by arylformamidase: SCAB_15251.
L-Kynurenine => Anthranilate. L-Kynurenine + H2O <=> Anthranilate + L-Alanine (R00987, EC 3.7.1.3). Catalysed by kynureninase: SCAB_15241, SCAB_42121.
3-Hydroxykynurenamine => 4,8-Dihydroxyquinoline. 3-Hydroxykynurenamine + Oxygen <=> 4,8-Dihydroxyquinoline + Ammonia + Hydrogen peroxide (R04907, EC 1.4.3.4). Catalysed by monoamine oxidase: SCAB_0901, aofH (SCAB_14921).
2-Oxoadipate => Glutaryl-CoA. 2-Oxoadipate + CoA + NAD+ <=> Glutaryl-CoA + CO2 + NADH + H+ (R01933, EC 1.2.1.-). Catalysed by dihydrolipoyl dehydrogenase: SCAB_67061.
Glutaryl-CoA => Crotonoyl-CoA. Glutaryl-CoA + Electron-transferring flavoprotein <=> Crotonoyl-CoA + Reduced electron-transferring flavoprotein + CO2 (R02488, EC 1.3.8.6). Catalysed by glutaryl-CoA dehydrogenase: SCAB_72171.
Crotonoyl-CoA => (S)-3-Hydroxybutanoyl-CoA. (S)-3-Hydroxybutanoyl-CoA <=> Crotonoyl-CoA + H2O (R03026, EC 4.2.1.17). Catalysed by enoyl-CoA hydratase: SCAB_27801; 3-hydroxyacyl-CoA dehydrogenase / enoyl-CoA hydratase / 3-hydroxybutyryl-CoA epimerase: fadB1 (SCAB_13351).
(S)-3-Hydroxybutanoyl-CoA => Acetoacetyl-CoA. (S)-3-Hydroxybutanoyl-CoA + NAD+ <=> Acetoacetyl-CoA + NADH + H+ (R01975, EC 1.1.1.35). Catalysed by 3-hydroxyacyl-CoA dehydrogenase / enoyl-CoA hydratase / 3-hydroxybutyryl-CoA epimerase: fadB1.
Acetoacetyl-CoA => Acetyl-CoA. 2 Acetyl-CoA <=> CoA + Acetoacetyl-CoA (R00238, EC 2.3.1.9). Catalysed by acetyl-CoA C-acetyltransferase: fadA2 (SCAB_54571), ltp3 (SCAB_84931), SCAB_68691, fadA4 (SCAB_13361), SCAB_65321, fadA (SCAB_28481).
2-Aminomuconate => gamma-Oxalocrotonate. 2-Aminomuconate + H2O <=> gamma-Oxalocrotonate + Ammonia (R03887, EC 3.5.99.5). Catalysed by 2-aminomuconate deaminase: amnE (SCAB_15171).
5-Hydroxy-L-tryptophan => 5-Hydroxy-N-formylkynurenine. 5-Hydroxy-L-tryptophan + Oxygen <=> 5-Hydroxy-N-formylkynurenine (R02702, EC 1.13.11.52). Catalysed by indoleamine 2,3-dioxygenase: SCAB_15261.
5-Hydroxy-N-formylkynurenine => 5-Hydroxykynurenine. 5-Hydroxy-N-formylkynurenine + H2O <=> 5-Hydroxykynurenine + Formate (R04911, EC 3.5.1.9). Catalysed by arylformamidase: SCAB_15251.
5-Hydroxykynurenamine => 4,6-Dihydroxyquinoline. 5-Hydroxykynurenamine + H2O + Oxygen <=> 4,6-Dihydroxyquinoline + Ammonia + Hydrogen peroxide + H2O (R04908, EC 1.4.3.4). Catalysed by monoamine oxidase: SCAB_0901, aofH.
Serotonin => 5-Hydroxyindoleacetaldehyde. Serotonin + H2O + Oxygen <=> 5-Hydroxyindoleacetaldehyde + Ammonia + Hydrogen peroxide (R02908, EC 1.4.3.4). Catalysed by monoamine oxidase: SCAB_0901, aofH.
5-Hydroxyindoleacetaldehyde => 5-Hydroxyindoleacetate. 5-Hydroxyindoleacetaldehyde + NAD+ + H2O <=> 5-Hydroxyindoleacetate + H+ + NADH (R04903, EC 1.2.1.3). Catalysed by aldehyde dehydrogenase (NAD+): SCAB_39931, SCAB_72631, SCAB_34751, SCAB_65401, SCAB_81101.
Serotonin => Formyl-5-hydroxykynurenamine. Serotonin + Oxygen <=> Formyl-5-hydroxykynurenamine (R02909, EC 1.13.11.52). Catalysed by indoleamine 2,3-dioxygenase: SCAB_15261.
Melatonin => Formyl-N-acetyl-5-methoxykynurenamine. Melatonin + Oxygen <=> Formyl-N-acetyl-5-methoxykynurenamine (R03628, EC 1.13.11.52). Catalysed by indoleamine 2,3-dioxygenase: SCAB_15261.
Melatonin => 6-Hydroxymelatonin. Melatonin + [Reduced NADPH---hemoprotein reductase] + Oxygen <=> 6-Hydroxymelatonin + [Oxidized NADPH---hemoprotein reductase] + H2O (R03629, EC 1.14.14.1). Catalysed by cytochrome P450 / NADPH-cytochrome P450 reductase: SCAB_5931.
Tryptamine => Indole-3-acetaldehyde. Tryptamine + H2O + Oxygen <=> Indole-3-acetaldehyde + Ammonia + Hydrogen peroxide (R02173, EC 1.4.3.4). Catalysed by monoamine oxidase: SCAB_0901, aofH.

Compounds on the reference map, across all species:
Acetyl-CoA; L-Tryptophan; Anthranilate; 2-Oxoadipate; L-Kynurenine; Indolepyruvate; Acetoacetyl-CoA; Tryptamine; Indole; Glutaryl-CoA; 3-Hydroxyanthranilate; Indole-3-acetaldehyde; 5-Hydroxy-L-tryptophan; Serotonin; Crotonoyl-CoA; Indole-3-acetate; Indole-3-ethanol; N-Acetylserotonin; 7,8-Dihydroxykynurenate; (S)-3-Hydroxybutanoyl-CoA; 7,8-Dihydro-7,8-dihydroxykynurenate; 4-(2-Aminophenyl)-2,4-dioxobutanoate; Melatonin; 4-Hydroxy-2-quinolinecarboxylic acid; 2-Aminophenol; 2-Aminophenoxazin-3-one; N-Acetylisatin; 2-Aminomuconate; N-Acetylindoxyl; Xanthurenic acid; (Indol-3-yl)acetamide; L-Formylkynurenine; 2,3-Dihydroxyindole; Indole-3-acetaldehyde oxime; 3-Indoleacetonitrile; 3-Hydroxy-L-kynurenine; (Indol-3-yl)glycolaldehyde; gamma-Oxalocrotonate; 2-Formylaminobenzaldehyde; Quinolinate; 2-Aminomuconate semialdehyde; 2-Amino-3-carboxymuconate semialdehyde; 5-Hydroxyindoleacetaldehyde; 5-Hydroxyindoleacetate; 3-Hydroxykynurenamine; 4,8-Dihydroxyquinoline; 5-Hydroxykynurenamine; 4,6-Dihydroxyquinoline; Cinnavalininate; 5-(3'-Carboxy-3'-oxopropenyl)-4,6-dihydroxypicolinate; Formyl-N-acetyl-5-methoxykynurenamine; 6-Hydroxymelatonin; 3-Methylindolepyruvate; 4-(2-Amino-3-hydroxyphenyl)-2,4-dioxobutanoate; 5-Hydroxyindolepyruvate; Formyl-5-hydroxykynurenamine; 5-Hydroxy-N-formylkynurenine; 5-Hydroxykynurenine; 4-(2-Amino-5-hydroxyphenyl)-2,4-dioxobutanoate; Formylanthranilate; 5-(2'-Formylethyl)-4,6-dihydroxypicolinate; 5-(2'-Carboxyethyl)-4,6-dihydroxypicolinate; 5-(3'-Carboxy-3'-oxopropyl)-4,6-dihydroxypicolinate; Indoxyl; 5-Methoxytryptamine; 5-Methoxyindoleacetate; 6-Hydroxykynurenate; 8-Methoxykynurenate; 3-Methoxyanthranilate; 5-Hydroxyindoleacetylglycine; 3-Methyldioxyindole; 2-Formaminobenzoylacetate; Glucobrassicin; N-Methylserotonin; N-Methyltryptamine; Skatole; Picolinic acid; Indolylmethylthiohydroximate; Indolylmethyl-desulfoglucosinolate; S-(Indolylmethylthiohydroximoyl)-L-cysteine; N-Hydroxyl-tryptamine; (R)-(Indol-3-yl)lactate; 2-Oxoindole-3-acetate

Related pathways:
Glycolysis / Gluconeogenesis; Benzoate degradation; Phenylalanine, tyrosine and tryptophan biosynthesis; Aminobenzoate degradation; Nicotinate and nicotinamide metabolism
